Organism: Acetoanaerobium sticklandii DSM 519. Proteins placed by automatic annotation (unreviewed entries).

Other members. Genes: CLOST_1244 (E3PY49)

Pathway: tricarboxylic acid cycle (carbohydrate metabolism) in Acetoanaerobium sticklandii DSM 519.
